# O-Antigen nucleotide sugar biosynthesis - Micavibrio aeruginosavorus ARL-13
KEGG pathway mai00541
Organism: Micavibrio aeruginosavorus ARL-13 (Prokaryotes > Bacteria > Bdellovibrionota > Micavibrio)
Derived from the reference map by orthology, which does not show that the pathway is active here.
Class: Metabolism > Glycan biosynthesis and metabolism

GDP-L-Fuc biosynthesis, GDP-Man => GDP-L-Fuc (module M01016, complete in this genome):
(1) GDP-mannose => GDP-4-dehydro-6-deoxy-D-mannose. GDP-mannose <=> GDP-4-dehydro-6-deoxy-D-mannose + H2O (R00888, EC 4.2.1.47). Catalysed by GDPmannose 4,6-dehydratase: gmd (MICA_491).
(2) GDP-4-dehydro-6-deoxy-D-mannose => GDP-L-fucose. GDP-L-fucose + NADP+ <=> GDP-4-dehydro-6-deoxy-D-mannose + NADPH + H+ (R05692, EC 1.1.1.271). Catalysed by GDP-L-fucose synthase: ger1 (MICA_492).

UDP-ManNAc3NAcA biosynthesis, UDP-GlcNAc => UDP-ManNAc3NAcA (module M01035, partly present):
(1) UDP-N-acetyl-alpha-D-glucosamine => UDP-N-acetyl-2-amino-2-deoxy-D-glucuronate. UDP-N-acetyl-alpha-D-glucosamine + 2 NAD+ + H2O <=> UDP-N-acetyl-2-amino-2-deoxy-D-glucuronate + 2 NADH + 2 H+ (R00421, EC 1.1.1.136). Catalysed by UDP-N-acetyl-D-glucosamine dehydrogenase: MICA_315.
(2) UDP-N-acetyl-2-amino-2-deoxy-D-glucuronate => UDP-2-acetamido-2-deoxy-alpha-D-ribo-hex-3-uluronate. Reaction R10140. No gene is listed for this step.
(3) UDP-2-acetamido-2-deoxy-alpha-D-ribo-hex-3-uluronate => UDP-2-acetamido-3-amino-2,3-dideoxy-alpha-D-glucuronate. UDP-2-acetamido-2-deoxy-alpha-D-ribo-hex-3-uluronate + L-Glutamate <=> UDP-2-acetamido-3-amino-2,3-dideoxy-alpha-D-glucuronate + 2-Oxoglutarate (R10141, EC 2.6.1.98). Catalysed by UDP-2-acetamido-2-deoxy-ribo-hexuluronate aminotransferase: MICA_317.
(4) UDP-2-acetamido-3-amino-2,3-dideoxy-alpha-D-glucuronate => UDP-2,3-diacetamido-2,3-dideoxy-alpha-D-glucuronate. Acetyl-CoA + UDP-2-acetamido-3-amino-2,3-dideoxy-alpha-D-glucuronate <=> CoA + UDP-2,3-diacetamido-2,3-dideoxy-alpha-D-glucuronate (R10100, EC 2.3.1.201). Catalysed by UDP-2-acetamido-3-amino-2,3-dideoxy-glucuronate N-acetyltransferase: wlbB (MICA_316).
(5) UDP-2,3-diacetamido-2,3-dideoxy-alpha-D-glucuronate <=> UDP-2,3-diacetamido-2,3-dideoxy-alpha-D-mannuronate (R09600, EC 5.1.3.23). Catalysed by UDP-GlcNAc3NAcA epimerase: MICA_1024.

CMP-KDO biosynthesis, ribulose-5P => CMP-KDO (module M00063, partly present):
(1) D-Ribulose 5-phosphate <=> D-Arabinose 5-phosphate. D-Arabinose 5-phosphate <=> D-Ribulose 5-phosphate (R01530, EC 5.3.1.13). Catalysed by arabinose-5-phosphate isomerase: MICA_164.
(2) D-Arabinose 5-phosphate => 3-Deoxy-D-manno-octulosonate 8-phosphate. 3-Deoxy-D-manno-octulosonate 8-phosphate + Orthophosphate <=> Phosphoenolpyruvate + D-Arabinose 5-phosphate + H2O (R03254, EC 2.5.1.55). Catalysed by 2-dehydro-3-deoxyphosphooctonate aldolase (KDO 8-P synthase): kdsA (MICA_1309).
(3) 3-Deoxy-D-manno-octulosonate 8-phosphate => 3-Deoxy-D-manno-octulosonate. Reaction R03350. No gene is listed for this step.
(4) 3-Deoxy-D-manno-octulosonate => CMP-3-deoxy-D-manno-octulosonate. CTP + 3-Deoxy-D-manno-octulosonate <=> Diphosphate + CMP-3-deoxy-D-manno-octulosonate (R03351, EC 2.7.7.38). Catalysed by 3-deoxy-manno-octulosonate cytidylyltransferase (CMP-KDO synthetase): MICA_738.

ADP-LDmanHep biosynthesis, sedoheptulose-7P => ADP-LDmanHep (module M00064, partly present):
(1) Sedoheptulose 7-phosphate => D-glycero-beta-D-manno-Heptose 7-phosphate. Reaction R05645. No gene is listed for this step.
(2) D-glycero-beta-D-manno-Heptose 7-phosphate => D-glycero-beta-D-manno-Heptose 1,7-bisphosphate. ATP + D-glycero-beta-D-manno-Heptose 7-phosphate <=> ADP + D-glycero-beta-D-manno-Heptose 1,7-bisphosphate (R05646, EC 2.7.1.167). Catalysed by D-beta-D-heptose 7-phosphate kinase / D-beta-D-heptose 1-phosphate adenosyltransferase: hldE (MICA_2352).
(3) D-glycero-beta-D-manno-Heptose 1,7-bisphosphate => D-glycero-beta-D-manno-Heptose 1-phosphate. Reaction R05647. No gene is listed for this step.
(4) D-glycero-beta-D-manno-Heptose 1-phosphate => ADP-D-glycero-beta-D-manno-heptose. ATP + D-glycero-beta-D-manno-Heptose 1-phosphate <=> Diphosphate + ADP-D-glycero-beta-D-manno-heptose (R05644, EC 2.7.7.70). Catalysed by D-beta-D-heptose 7-phosphate kinase / D-beta-D-heptose 1-phosphate adenosyltransferase: hldE.
(5) ADP-D-glycero-beta-D-manno-heptose <=> ADP-L-glycero-beta-D-manno-heptose (R05176, EC 5.1.3.20). Catalysed by ADP-L-glycero-D-manno-heptose 6-epimerase: rfaD (MICA_934).

Further reactions:
dTDP-glucose => dTDP-4-oxo-6-deoxy-D-glucose. dTDP-glucose <=> dTDP-4-oxo-6-deoxy-D-glucose + H2O (R06513, EC 4.2.1.46). Catalysed by dTDP-glucose 4,6-dehydratase: MICA_990.
D-Mannose 1-phosphate <=> GDP-mannose. GTP + D-Mannose 1-phosphate <=> Diphosphate + GDP-mannose (R00885, EC 2.7.7.13). Catalysed by mannose-1-phosphate guanylyltransferase / mannose-6-phosphate isomerase: MICA_493.
D-Glucose 1-phosphate <=> UDP-glucose. UTP + D-Glucose 1-phosphate <=> Diphosphate + UDP-glucose (R00289, EC 2.7.7.9). Catalysed by UTP--glucose-1-phosphate uridylyltransferase: MICA_715.
N-Acetyl-alpha-D-glucosamine 1-phosphate => UDP-N-acetyl-alpha-D-glucosamine. UTP + N-Acetyl-alpha-D-glucosamine 1-phosphate <=> Diphosphate + UDP-N-acetyl-alpha-D-glucosamine (R00416, EC 2.7.7.23). Catalysed by bifunctional UDP-N-acetylglucosamine pyrophosphorylase / glucosamine-1-phosphate N-acetyltransferase: glmU (MICA_2396).

Modules complete in this genome:
GDP-L-Fuc biosynthesis, GDP-Man => GDP-L-Fuc (M01016)
